Organism: Tarenaya hassleriana
Source: PlantRegMap
Method: promoter motif matches that lie in conserved elements or pass the FunTFBS conservation filter

Targets with a functional binding site (FunTFBS) (149):
LOC104798512, LOC104798513, LOC104798830, LOC104798856, LOC104798864, LOC104798945, LOC104799164, LOC104799290, LOC104799327, LOC104799782, LOC104799787, LOC104799999, LOC104801065, LOC104801534, LOC104801800, LOC104801850, LOC104801920, LOC104802120, LOC104802274, LOC104802359, LOC104802376, LOC104802594, LOC104803166, LOC104803260, LOC104803317,
LOC104803748, LOC104803831, LOC104803895, LOC104803899, LOC104804096, LOC104804332, LOC104804457, LOC104804586, LOC104804747, LOC104804908, LOC104804938, LOC104805344, LOC104805469, LOC104805815, LOC104805887, LOC104806115, LOC104806766, LOC104806777, LOC104806999, LOC104807029, LOC104807297, LOC104807341, LOC104807342, LOC104808362, LOC104808713,
LOC104808743, LOC104808803, LOC104808804, LOC104808958, LOC104809326, LOC104809433, LOC104809541, LOC104809542, LOC104809612, LOC104810083, LOC104810142, LOC104810597, LOC104810767, LOC104811615, LOC104811850, LOC104811855, LOC104811902, LOC104812351, LOC104812416, LOC104812740, LOC104812911, LOC104813120, LOC104813352, LOC104813790, LOC104814232,
LOC104814295, LOC104814326, LOC104814374, LOC104814425, LOC104814532, LOC104814613, LOC104814741, LOC104814846, LOC104815365, LOC104815369, LOC104815381, LOC104815679, LOC104816018, LOC104816202, LOC104816626, LOC104816682, LOC104816746, LOC104817032, LOC104817185, LOC104817440, LOC104817462, LOC104817488, LOC104817794, LOC104817853, LOC104818284,
LOC104818296, LOC104818332, LOC104818339, LOC104818439, LOC104818678, LOC104818700, LOC104818788, LOC104818978, LOC104819171, LOC104819757, LOC104820391, LOC104820981, LOC104821028, LOC104821140, LOC104821598, LOC104821660, LOC104821822, LOC104821933, LOC104821966, LOC104822041, LOC104822827, LOC104822893, LOC104823257, LOC104823404, LOC104823426,
LOC104823596, LOC104823808, LOC104823848, LOC104824249, LOC104824375, LOC104824545, LOC104824608, LOC104824665, LOC104824669, LOC104824752, LOC104825307, LOC104825308, LOC104825579, LOC104825729, LOC104825805, LOC104825857, LOC104825961, LOC104826129, LOC104826447, LOC104826957, LOC104826981, LOC104827273, TRNAI-AAU, TRNAK-CUU

Targets with a motif in a conserved element (636):
LOC104798400, LOC104798416, LOC104798487, LOC104798489, LOC104798522, LOC104798540, LOC104798558, LOC104798572, LOC104798592, LOC104798593, LOC104798677, LOC104798690, LOC104798831, LOC104798832, LOC104798887, LOC104798933, LOC104798974, LOC104799068, LOC104799171, LOC104799196, LOC104799200, LOC104799310, LOC104799322, LOC104799324, LOC104799376,
LOC104799509, LOC104799540, LOC104799570, LOC104799672, LOC104799691, LOC104799697, LOC104799731, LOC104799737, LOC104799744, LOC104799753, LOC104799813, LOC104799847, LOC104799848, LOC104799870, LOC104799932, LOC104800001, LOC104800094, LOC104800128, LOC104800185, LOC104800213, LOC104800230, LOC104800423, LOC104800478, LOC104800677, LOC104800730,
LOC104800755, LOC104800818, LOC104800836, LOC104800843, LOC104800866, LOC104800868, LOC104800906, LOC104800907, LOC104800979, LOC104800992, LOC104800996, LOC104801019, LOC104801088, LOC104801103, LOC104801159, LOC104801168, LOC104801178, LOC104801209, LOC104801212, LOC104801229, LOC104801254, LOC104801288, LOC104801339, LOC104801380, LOC104801392,
LOC104801449, LOC104801450, LOC104801458, LOC104801521, LOC104801634, LOC104801636, LOC104801638, LOC104801664, LOC104801673, LOC104801674, LOC104801680, LOC104801766, LOC104801885, LOC104801888, LOC104801967, LOC104802077, LOC104802083, LOC104802181, LOC104802269, LOC104802307, LOC104802321, LOC104802322, LOC104802347, LOC104802393, LOC104802501,
LOC104802529, LOC104802588, LOC104802607, LOC104802639, LOC104802742, LOC104802761, LOC104802796, LOC104802806, LOC104802823, LOC104802831, LOC104802903, LOC104802959, LOC104803064, LOC104803107, LOC104803140, LOC104803214, LOC104803271, LOC104803330, LOC104803504, LOC104803571, LOC104803575, LOC104803585, LOC104803607, LOC104803704, LOC104803762,
LOC104803872, LOC104803965, LOC104803975, LOC104804140, LOC104804180, LOC104804218, LOC104804365, LOC104804373, LOC104804379, LOC104804388, LOC104804538, LOC104804554, LOC104804582, LOC104804589, LOC104804713, LOC104804749, LOC104804750, LOC104804764, LOC104804789, LOC104804794, LOC104804795, LOC104804811, LOC104804875, LOC104805055, LOC104805058,
LOC104805069, LOC104805147, LOC104805158, LOC104805177, LOC104805260, LOC104805275, LOC104805276, LOC104805277, LOC104805293, LOC104805336, LOC104805470, LOC104805613, LOC104805633, LOC104805648, LOC104805676, LOC104805917, LOC104805974, LOC104805981, LOC104805984, LOC104806053, LOC104806062, LOC104806112, LOC104806195, LOC104806204, LOC104806215,
LOC104806296, LOC104806404, LOC104806421, LOC104806662, LOC104806700, LOC104806727, LOC104806875, LOC104806877, LOC104806946, LOC104806948, LOC104807109, LOC104807261, LOC104807330, LOC104807364, LOC104807433, LOC104807441, LOC104807445, LOC104807489, LOC104807501, LOC104807553, LOC104807599, LOC104807660, LOC104807705, LOC104807711, LOC104807807,
LOC104807838, LOC104807940, LOC104807962, LOC104807968, LOC104808029, LOC104808092, LOC104808134, LOC104808147, LOC104808192, LOC104808204, LOC104808350, LOC104808357, LOC104808384, LOC104808428, LOC104808522, LOC104808560, LOC104808597, LOC104808722, LOC104808728, LOC104808802, LOC104808815, LOC104808964, LOC104809056, LOC104809305, LOC104809412,
LOC104809571, LOC104809646, LOC104809669, LOC104809679, LOC104809705, LOC104809755, LOC104809758, LOC104809791, LOC104809796, LOC104809970, LOC104809973, LOC104809977, LOC104810071, LOC104810134, LOC104810218, LOC104810222, LOC104810322, LOC104810365, LOC104810374, LOC104810493, LOC104810542, LOC104810572, LOC104810589, LOC104810806, LOC104810846,
LOC104810861, LOC104810916, LOC104810925, LOC104810926, LOC104810938, LOC104811045, LOC104811064, LOC104811181, LOC104811247, LOC104811267, LOC104811287, LOC104811450, LOC104811451, LOC104811605, LOC104811613, LOC104811620, LOC104811627, LOC104811654, LOC104811708, LOC104811787, LOC104811804, LOC104811833, LOC104811894, LOC104812006, LOC104812008,
LOC104812052, LOC104812059, LOC104812129, LOC104812141, LOC104812144, LOC104812188, LOC104812225, LOC104812233, LOC104812278, LOC104812317, LOC104812342, LOC104812349, LOC104812409, LOC104812410, LOC104812452, LOC104812573, LOC104812616, LOC104812640, LOC104812644, LOC104812649, LOC104812669, LOC104812732, LOC104812737, LOC104812752, LOC104812753,
LOC104812765, LOC104812807, LOC104812814, LOC104812856, LOC104812866, LOC104812889, LOC104812954, LOC104812987, LOC104812990, LOC104813116, LOC104813144, LOC104813178, LOC104813198, LOC104813385, LOC104813403, LOC104813410, LOC104813429, LOC104813462, LOC104813463, LOC104813509, LOC104813542, LOC104813550, LOC104813619, LOC104813682, LOC104813701,
LOC104813703, LOC104813740, LOC104813910, LOC104813998, LOC104814090, LOC104814138, LOC104814204, LOC104814223, LOC104814247, LOC104814268, LOC104814350, LOC104814352, LOC104814398, LOC104814422, LOC104814498, LOC104814509, LOC104814557, LOC104814610, LOC104814612, LOC104814699, LOC104814704, LOC104814830, LOC104814892, LOC104814926, LOC104814932,
LOC104814936, LOC104814937, LOC104814980, LOC104815034, LOC104815049, LOC104815093, LOC104815105, LOC104815108, LOC104815126, LOC104815251, LOC104815286, LOC104815302, LOC104815384, LOC104815410, LOC104815457, LOC104815494, LOC104815513, LOC104815696, LOC104815752, LOC104815770, LOC104815794, LOC104815972, LOC104815981, LOC104815990, LOC104815997,
LOC104816038, LOC104816078, LOC104816099, LOC104816105, LOC104816106, LOC104816115, LOC104816151, LOC104816181, LOC104816221, LOC104816257, LOC104816378, LOC104816387, LOC104816457, LOC104816463, LOC104816605, LOC104816803, LOC104816839, LOC104816944, LOC104817000, LOC104817235, LOC104817254, LOC104817316, LOC104817402, LOC104817429, LOC104817430,
LOC104817496, LOC104817497, LOC104817601, LOC104817602, LOC104817652, LOC104817727, LOC104817781, LOC104817907, LOC104817933, LOC104818013, LOC104818015, LOC104818071, LOC104818085, LOC104818103, LOC104818108, LOC104818219, LOC104818255, LOC104818376, LOC104818421, LOC104818445, LOC104818461, LOC104818492, LOC104818493, LOC104818625, LOC104818711,
LOC104818837, LOC104818879, LOC104818904, LOC104818994, LOC104819006, LOC104819022, LOC104819024, LOC104819153, LOC104819154, LOC104819195, LOC104819509, LOC104819514, LOC104819518, LOC104819559, LOC104819608, LOC104819691, LOC104819804, LOC104819835, LOC104819843, LOC104819845, LOC104819851, LOC104819852, LOC104819855, LOC104819874, LOC104819875,
LOC104819878, LOC104820007, LOC104820015, LOC104820134, LOC104820160, LOC104820161, LOC104820162, LOC104820190, LOC104820269, LOC104820270, LOC104820291, LOC104820298, LOC104820302, LOC104820311, LOC104820314, LOC104820581, LOC104820660, LOC104820775, LOC104820808, LOC104820810, LOC104820845, LOC104820847, LOC104820875, LOC104820911, LOC104820917,
LOC104820918, LOC104820941, LOC104820964, LOC104820965, LOC104820978, LOC104821134, LOC104821148, LOC104821152, LOC104821203, LOC104821245, LOC104821275, LOC104821312, LOC104821322, LOC104821325, LOC104821333, LOC104821397, LOC104821434, LOC104821460, LOC104821522, LOC104821558, LOC104821561, LOC104821584, LOC104821585, LOC104821906, LOC104822005,
LOC104822015, LOC104822074, LOC104822078, LOC104822080, LOC104822116, LOC104822281, LOC104822293, LOC104822294, LOC104822297, LOC104822298, LOC104822346, LOC104822456, LOC104822493, LOC104822517, LOC104822644, LOC104822725, LOC104822728, LOC104822758, LOC104822781, LOC104822804, LOC104822843, LOC104822889, LOC104822891, LOC104822933, LOC104822951,
LOC104823022, LOC104823064, LOC104823077, LOC104823080, LOC104823081, LOC104823123, LOC104823140, LOC104823151, LOC104823192, LOC104823222, LOC104823230, LOC104823304, LOC104823306, LOC104823449, LOC104823621, LOC104823696, LOC104823706, LOC104823810, LOC104823854, LOC104823893, LOC104823972, LOC104823974, LOC104824285, LOC104824318, LOC104824329,
LOC104824338, LOC104824401, LOC104824436, LOC104824683, LOC104824684, LOC104824854, LOC104824886, LOC104824893, LOC104824894, LOC104824944, LOC104824995, LOC104825012, LOC104825031, LOC104825042, LOC104825078, LOC104825109, LOC104825110, LOC104825186, LOC104825301, LOC104825325, LOC104825331, LOC104825515, LOC104825629, LOC104825659, LOC104825772,
LOC104825773, LOC104825809, LOC104825837, LOC104825894, LOC104825937, LOC104825939, LOC104825957, LOC104825997, LOC104826003, LOC104826004, LOC104826051, LOC104826376, LOC104826459, LOC104826504, LOC104826555, LOC104826556, LOC104826589, LOC104826592, LOC104826593, LOC104826597, LOC104826604, LOC104826728, LOC104826729, LOC104826773, LOC104826781,
LOC104826807, LOC104826838, LOC104826841, LOC104826907, LOC104826918, LOC104826921, LOC104826945, LOC104826946, LOC104826986, LOC104826990, LOC104827036, LOC104827074, LOC104827121, LOC104827285, LOC104827288, LOC104827336, LOC104827347, LOC104827401, LOC104827476, LOC104827577, LOC104827734, TRNAA-AGC, TRNAD-GUC, TRNAE-CUC, TRNAF-GAA,
TRNAG-CCC, TRNAG-GCC, TRNAL-CAA, TRNAM-CAU, TRNAN-GUU, TRNAP-UGG, TRNAR-UCU, TRNAS-CGA, TRNAS-UGA, TRNAW-CCA, TRNAY-GUA

Regulon: LOC104818222 targets
Product: ethylene-responsive transcription factor ERF027
